Pathway: Proteasome - Esox lucius (northern pike)
KEGG pathway els03050
Organism: Esox lucius (northern pike) (Eukaryotes > Animals > Fishes > other Teleostei)
Projected from a reference pathway through KEGG orthologs, so not all of it need apply to this organism.
Class: Genetic Information Processing > Folding, sorting and degradation

The proteasome is a protein-destroying apparatus involved in many essential cellular functions, such as regulation of cell cycle, cell differentiation, signal transduction pathways, antigen processing for appropriate immune responses, stress signaling, inflammatory responses, and apoptosis. It is capable of degrading a variety of cellular proteins in a rapid and timely fashion and most substrate proteins are modified by ubiquitin before their degradation by the proteasome. The proteasome is a large protein complex consisting of a proteolytic core called the 20S particle and ancillary factors that regulate its activity in various ways. The most common form is the 26S proteasome containing one 20S core particle and two 19S regulatory particles that enable the proteasome to degrade ubiquitinated proteins by an ATP-dependent mechanism. Another form is the immunoproteasome containing two 11S regulatory particles, PA28 alpha and PA28 beta, which are induced by interferon gamma under the conditions of intensified immune response. Other regulatory particles include PA28 gamma and PA200. Although PA28 gamma also belongs to a family of activators of the 20S proteasome, it is localized within the nucleus and forms a homoheptamer. PA28 gamma has been implicated in the regulation of cell cycle progression and apoptosis. PA200 has been identified as a large nuclear protein that stimulates proteasomal hydrolysis of peptides.

Genes
- psmd3 (105007810): 26S proteasome non-ATPase regulatory subunit 3 [K03033]
- psmd9 (105026097): 26S proteasome non-ATPase regulatory subunit 9 [K06693]
- psmd12 (105021574): 26S proteasome non-ATPase regulatory subunit 12 [K03035]
- psmd11b (105007394): 26S proteasome non-ATPase regulatory subunit 11B [K03036]
- 105028427: 26S proteasome non-ATPase regulatory subunit 11A [K03036]
- psmd6 (105017275): 26S proteasome non-ATPase regulatory subunit 6 [K03037]
- psmd7 (105022176): 26S proteasome non-ATPase regulatory subunit 7 [K03038]
- psmd13 (105007370): 26S proteasome non-ATPase regulatory subunit 13 [K03039]
- psmd14 (105020011): 26S proteasome non-ATPase regulatory subunit 14 [K03030]
- psmd8 (105029600): 26S proteasome non-ATPase regulatory subunit 8 [K03031]
- sem1 (105030262): 26S proteasome complex subunit SEM1 [K10881]
- psmd4a (105008611): 26S proteasome non-ATPase regulatory subunit 4-like [K03029]
- 105029227: 26S proteasome non-ATPase regulatory subunit 4 isoform X1 [K03029]
- psmd2 (105016666): 26S proteasome non-ATPase regulatory subunit 2 [K03028]
- psmd1 (105025347): 26S proteasome non-ATPase regulatory subunit 1 [K03032]
- 105022338: proteasomal ubiquitin receptor ADRM1 [K06691]
- adrm1 (105027948): proteasomal ubiquitin receptor ADRM1 [K06691]
- psmc2 (105020338): 26S proteasome regulatory subunit 7 [K03061]
- 105017692: 26S proteasome regulatory subunit 4 [K03062]
- psmc1 (105015471): 26S proteasome regulatory subunit 4 [K03062]
- psmc5 (105006186): 26S proteasome regulatory subunit 8 [K03066]
- psmc6 (105015522): proteasome (prosome, macropain) 26S subunit, ATPase, 6 [K03064]
- psmc6 (105017573): 26S protease regulatory subunit 10B-like [K03064]
- psmc3 (105017356): 26S proteasome regulatory subunit 6A isoform X1 [K03065]
- psmc4 (105031108): 26S proteasome regulatory subunit 6B isoform X1 [K03063]
- psme1 (105019501): proteasome activator complex subunit 1 [K06696]
- psme2 (105030052): proteasome activator complex subunit 2 [K06697]
- psme3 (105007570): proteasome activator complex subunit 3 isoform X2 [K06698]
- 105027620: proteasome activator complex subunit 3-like [K06698]
- psme4a (105008183): proteasome activator complex subunit 4 isoform X1 [K06699]
- 105015311: proteasome subunit alpha type-6 isoform X1 [K02730; EC 3.4.25.1]
- psma6a (105015479): proteasome subunit alpha type-6 [K02730; EC 3.4.25.1]
- psma6l (105026880): proteasome subunit alpha type-6 isoform X1 [K02730; EC 3.4.25.1]
- psma2b (105012375): proteasome subunit alpha type-2 [K02726; EC 3.4.25.1]
- psma4 (105018690): proteasome subunit alpha type-4 [K02728; EC 3.4.25.1]
- psma4 (105014027): proteasome subunit alpha type-4 [K02728; EC 3.4.25.1]
- 105011885: proteasome subunit alpha type-7 [K02731; EC 3.4.25.1]
- psma8 (105018818): proteasome subunit alpha-type 8 [K02731; EC 3.4.25.1]
- psma7 (105025742): proteasome subunit alpha type-7 [K02731; EC 3.4.25.1]
- psma5 (105025120): proteasome subunit alpha type-5 [K02729; EC 3.4.25.1]
- psma1 (105018632): proteasome subunit alpha type-1 [K02725; EC 3.4.25.1]
- 114829595: proteasome subunit alpha type-1-like [K02725; EC 3.4.25.1]
- 114834052: proteasome subunit alpha type-1-like [K02725; EC 3.4.25.1]
- 114834054: proteasome subunit alpha type-1-like [K02725; EC 3.4.25.1]
- psma3 (105030845): proteasome subunit alpha type-3 isoform X2 [K02727; EC 3.4.25.1]
- 105010830: proteasome subunit beta type-6-like [K02738; EC 3.4.25.1]
- psmb6 (105006396): proteasome subunit beta type-6-like [K02738; EC 3.4.25.1]
- psmb12 (105009103): proteasome subunit beta type-6-B like protein [K02738; EC 3.4.25.1]
- psmb7 (105021767): proteasome subunit beta type-7 [K02739; EC 3.4.25.1]
- psmb10 (105028056): proteasome subunit beta type-7 [K02739; EC 3.4.25.1]
- psmb13a (105009102): proteasome subunit beta type-7-like [K02739; EC 3.4.25.1]
- psmb3 (105021457): proteasome subunit beta type-3 [K02735; EC 3.4.25.1]
- psmb2 (105027904): proteasome subunit beta type-2 [K02734; EC 3.4.25.1]
- 105011798: proteasome subunit beta type-5 [K02737; EC 3.4.25.1]
- psmb5 (105021428): proteasome subunit beta type-5 [K02737; EC 3.4.25.1]
- psmb1 (105021198): proteasome subunit beta type-1 [K02732; EC 3.4.25.1]
- psmb4 (105012698): proteasome subunit beta type-4 [K02736; EC 3.4.25.1]
- psmb9a (105009101): proteasome subunit beta type-9 [K02741; EC 3.4.25.1]
- psmb8a (105009104): proteasome subunit beta type-8-like [K02740; EC 3.4.25.1]
- 105011799: proteasome subunit beta type-11 [K11598; EC 3.4.25.1]
- psmb11a (105022161): proteasome subunit beta type-11 [K11598; EC 3.4.25.1]
- ifng1 (105017796): interferon gamma 1 precursor [K04687]
- psmf1 (105008682): proteasome inhibitor PI31 subunit [K06700]
- pomp (105019621): proteasome maturation protein [K11599]

Related pathways
- Ubiquitin mediated proteolysis
